# Hormone signaling - Phaenicophaeus curvirostris (chestnut-breasted malkoha)
KEGG pathway pcur04081
Organism: Phaenicophaeus curvirostris (chestnut-breasted malkoha) (Eukaryotes > Animals > Birds > other Neoaves)
Projected from a reference pathway through KEGG orthologs, so not all of it need apply to this organism.
Only part of this genome's gene assignments is listed here.
Class: Environmental Information Processing > Signaling molecules and interaction

Interactions and regulation (reference wiring, genes placed by orthology)
Key: -> activation, -| inhibition, => induced expression, =| repressed expression, --- binding, -+- dissociation, ..> indirect effect, -/- lost interaction, ... state change.
TRHR/138728584 [TRHR] -> GNA11 group (GNA11, GNB1, GNB5, GNG3, GNG4, GNG5, GNG7, GNG10, 138721989 [GNG11])
GNA11 group -> PLCB1/PLCB4/138720816 [PLCB]
Urodilatin -> NPR1
NPR1 -> 3',5'-Cyclic GMP
3',5'-Cyclic GMP -> PRKG1
SST -> SSTR2 group (SSTR2, SSTR3, SSTR4, SSTR5)
SSTR2 group -> GNAI2 group (GNAI2, GNAI3, GNAI1, GNB1, GNB5, GNG3, GNG4, GNG5, GNG7, GNG10, 138721989 [GNG11])
GNAI2 group -| ADCY1 group (ADCY1, ADCY2, ADCY3, ADCY5, ADCY6, ADCY7, ADCY8, ADCY9)
ADCY1 group -> 3',5'-Cyclic AMP
3',5'-Cyclic AMP -> PRKACB
CRH -> CRHR2
CRHR2 -> GNA11 group; GNAI2 group; GNAS group (GNAS, GNB1, GNB5, GNG3, GNG4, GNG5, GNG7, GNG10, 138721989 [GNG11])
GNAS group -> ADCY1 group
138725455 [GNRHR] -> GNA11 group; GNAS group
GHRHR -> GNAS group
L-Noradrenaline/L-Adrenaline -> ADRA1A/ADRA1B/ADRA1D; ADRA2A/ADRA2B/ADRA2C; ADRB1
ADRB1 -> GNAS group; GNAI2 group
ADRA2A/ADRA2B/ADRA2C -> GNAI2 group
ADRA1A/ADRA1B/ADRA1D -> GNA11 group
HCRTR2 -> GNA11 group; GNAS group
Dopamine -> DRD1/DRD5; DRD2/DRD3; the complex of DRD1 + DRD2
DRD2/DRD3 -> GNAI2 group
DRD1/DRD5 -> GNAS group
DRD1 -> GNA11 group
DRD1 --- DRD2
AGTR1 -> GNA11 group
AGTR2 -> GNAI2 group
GNAI2 group -> NOS1
138719630 [AVP] -> AVPR1B
AVPR1B -> GNAS group
MCHR1 -> GNA11 group; GNAI2 group
OXTR -> GNA11 group
IGF1/IGF2 -> IGF1R
IGF1R -> IRS1
IRS1 -> PIK3CA group (PIK3CA, PIK3CB, PIK3CD, PIK3R3, PIK3R2, PIK3R1)
PDYN -> OPRD1/OPRK1/OPRM1
OPRD1/OPRK1/OPRM1 -> GNA11 group; GNAI2 group
GH1 -> GHR
GHR -> JAK2
JAK2 -> 138731190 [STAT5B]
beta-Endorphin -> OPRD1/OPRK1/OPRM1
GHSR -> GNAS group; GNA11 group
CGA -> FSHR
FSHR -> GNAS group
3',5'-Cyclic AMP -> RAPGEF3
CGA -> 138717535 [LHCGR]
138717535 [LHCGR] -> GNAS group; GNA11 group
alpha-Melanotropin/beta-Melanotropin/gamma-Melanotropin -> MC2R/MC4R
MC2R/MC4R -> GNAS group; GNAI2 group; GNA11 group
Corticotropin -> MC2R/MC4R
GUCY2C -> 3',5'-Cyclic GMP
GNA13 group (GNA13, GNB1, GNB5, GNG3, GNG4, GNG5, GNG7, GNG10, 138721989 [GNG11]) -> RHOA
PRL -> PRLR
PRLR -> JAK2
JAK2 -> STAT3/138731190 [STAT5B]
Triiodothyronine -> THRB
VIP -> VIPR1
VIPR1 -> GNAS group; GNAI2 group; GNA11 group
Triiodothyronine -> ITGAV/ITGB3
ITGAV/ITGB3 -> PLCB1/PLCB4/138720816 [PLCB]; SRC
Thyroxine -> ITGAV/ITGB3
AMH -> AMHR2
AMHR2 -> SMAD1/SMAD5
AMHR2 --- BMPR1A/BMPR1B
SMAD1/SMAD5 -> SMAD4
Estradiol-17beta -> ESR1
ESR1 -> SRC
SRC -> PIK3CA group
PTH1R -> GNA11 group; GNAS group
ADIPOQ -> ADIPOR2/ADIPOR1
ADIPOR2/ADIPOR1 -> APPL1
APPL1 -> STK11
LEPR -> JAK2
MPL -> JAK2

Genes
PIK3CA (138724704): phosphatidylinositol-4,5-bisphosphate 3-kinase catalytic subunit alpha/beta/delta [K00922; EC 2.7.1.153]
PIK3CB (138724960): phosphatidylinositol-4,5-bisphosphate 3-kinase catalytic subunit alpha/beta/delta [K00922; EC 2.7.1.153]
PIK3CD (138729995): phosphatidylinositol-4,5-bisphosphate 3-kinase catalytic subunit alpha/beta/delta [K00922; EC 2.7.1.153]
DIO1 (138723774): type I thyroxine 5'-deiodinase [K01562; EC 1.21.99.4]
PIK3R3 (138723687): phosphoinositide-3-kinase regulatory subunit alpha/beta/delta [K02649]
PIK3R2 (138731824): phosphoinositide-3-kinase regulatory subunit alpha/beta/delta [K02649]
PIK3R1 (138733511): phosphoinositide-3-kinase regulatory subunit alpha/beta/delta [K02649]
ADRA1A (138731587): adrenergic receptor alpha-1A [K04135]
ADRA1B (138727344): adrenergic receptor alpha-1B [K04136]
ADRA1D (138720435): adrenergic receptor alpha-1D [K04137]
ADRA2A (138723997): adrenergic receptor alpha-2A [K04138]
ADRA2B (138731457): adrenergic receptor alpha-2B [K04139]
ADRA2C (138720399): adrenergic receptor alpha-2C [K04140]
ADRB1 (138724163): adrenergic receptor beta-1 [K04141]
DRD1 (138727028): dopamine receptor D1 [K04144]
DRD2 (138730796): dopamine receptor D2 [K04145]
DRD3 (138726083): dopamine receptor D3 [K04146]
AGTR1 (138724558): angiotensin II receptor type 1 [K04166]
AGTR2 (138726048): angiotensin II receptor type 2 [K04167]
MC2R (138718518): melanocortin 2 receptor [K04200]
MC4R (138718572): melanocortin 4 receptor [K04202]
OPRD1 (138730181): delta-type opioid receptor [K04213]
OPRK1 (138718599): kappa-type opioid receptor [K04214]
OPRM1 (138717991): mu-type opioid receptor [K04215]
SSTR2 (138728717): somatostatin receptor 2 [K04218]
SSTR3 (138720280): somatostatin receptor 3 [K04219]
SSTR4 (138717069): somatostatin receptor 4 [K04220]
SSTR5 (138727519): somatostatin receptor 5 [K04221]
AVPR1B (138730612): arginine vasopressin receptor 1B [K04227]
OXTR (138725139): oxytocin receptor [K04229]
HCRTR2 (138717423): hypocretin (orexin) receptor 2 [K04239]
FSHR (138717127): follicle stimulating hormone receptor [K04247]
138717535: lutropin-choriogonadotropic hormone receptor [K04248]
138725455: LOW QUALITY PROTEIN: gonadotropin-releasing hormone II receptor-like [K04280]
TRHR (138718635): thyrotropin-releasing hormone receptor [K04282]
138728584: thyrotropin-releasing hormone receptor [K04282]
GHSR (138724744): growth hormone secretagogue receptor [K04284]
MCHR1 (138728908): melanin-concentrating hormone receptor 1 [K04320]
PRKACB (138723583): protein kinase A [K04345; EC 2.7.11.11]
JAK2 (138733747): Janus kinase 2 [K04447; EC 2.7.10.2]
SMAD4 (138733610): mothers against decapentaplegic homolog 4 [K04501]
RHOA (138725397): Ras homolog gene family, member A [K04513]
INS (138720655): insulin [K04526]
GNB1 (138730030): guanine nucleotide-binding protein G(I)/G(S)/G(T) subunit beta-1 [K04536]
GNB5 (138725437): guanine nucleotide-binding protein subunit beta-5 [K04539]
GNG3 (138734598): guanine nucleotide-binding protein G(I)/G(S)/G(O) subunit gamma-3 [K04540]
GNG4 (138718114): guanine nucleotide-binding protein G(I)/G(S)/G(O) subunit gamma-4 [K04541]
GNG5 (138723607): guanine nucleotide-binding protein G(I)/G(S)/G(O) subunit gamma-5 [K04542]
GNG7 (138731953): guanine nucleotide-binding protein G(I)/G(S)/G(O) subunit gamma-7 [K04543]
GNG10 (138733425): guanine nucleotide-binding protein G(I)/G(S)/G(O) subunit gamma-10 [K04545]
138721989: guanine nucleotide-binding protein G(I)/G(S)/G(O) subunit gamma-11 [K04546]
CRHR2 (138721796): corticotropin releasing hormone receptor 2 [K04579]
GHRHR (138722355): growth hormone releasing hormone receptor [K04584]
PTH1R (138721765): parathyroid hormone receptor 1 [K04585]
VIPR1 (138721772): vasoactive intestinal peptide receptor 1 [K04589]
GNAI2 (138725059): guanine nucleotide-binding protein G(i) subunit alpha [K04630]
GNAI3 (138730517): guanine nucleotide-binding protein G(i) subunit alpha [K04630]
GNAI1 (138731483): guanine nucleotide-binding protein G(i) subunit alpha [K04630]
GNAS (138728484): guanine nucleotide-binding protein G(s) subunit alpha [K04632]
GNA11 (138731882): guanine nucleotide-binding protein subunit alpha-11 [K04635]
GNA13 (138728805): guanine nucleotide-binding protein subunit alpha-13 [K04639]
AMH (138731945): anti-mullerian hormone [K04665]
AMHR2 (138732772): anti-mullerian hormone receptor type-2 [K04672; EC 2.7.11.30]
BMPR1A (138723945): bone morphogenetic protein receptor type-1A [K04673; EC 2.7.11.30]
SMAD1 (138719835): mothers against decapentaplegic homolog 1 [K04676]
STAT3 (138731193): signal transducer and activator of transcription 3 [K04692]
LEPR (138723084): leptin receptor [K05062]
GHR (138733148): growth hormone receptor [K05080]
PRLR (138733140): prolactin receptor [K05081]
MPL (138723635): thrombopoietin receptor [K05082]
IGF1R (138725860): insulin-like growth factor 1 receptor [K05087; EC 2.7.10.1]
CCK (138721695): cholecystokinin [K05226]
POMC (138717274): proopiomelanocortin [K05228]
SST (138724582): somatostatin [K05237]
138719630: arginine vasopressin [K05242]
CRH (138719156): corticotropin-releasing hormone [K05256]
GCG (138722967): glucagon [K05259]
VIP (138717473): vasoactive intestinal peptide [K05264]
MLNR (138716671): motilin receptor [K05266]
PRLH (138721694): prolactin-releasing peptide [K05269]
GH1 (138731058): growth hormone [K05438]
PRL (138718667): prolactin [K05439]
IGF1 (138721885): insulin-like growth factor 1 [K05459]
SRC (138728267): tyrosine-protein kinase Src [K05704; EC 2.7.10.2]
DRD5 (138719613): dopamine receptor D5 [K05840]
PLCB1 (138717007): phosphatidylinositol phospholipase C, beta [K05858; EC 3.1.4.11]
PLCB4 (138717008): phosphatidylinositol phospholipase C, beta [K05858; EC 3.1.4.11]
138720816: phosphatidylinositol phospholipase C, beta [K05858; EC 3.1.4.11]
ITGAV (138722394): integrin alpha V [K06487]
ITGB3 (138731191): integrin beta 3 [K06493]
ADIPOQ (138724663): adiponectin [K07296]
ADIPOR2 (138722553): adiponectin receptor [K07297]
ADIPOR1 (138730566): adiponectin receptor [K07297]
STK11 (138731734): serine/threonine-protein kinase 11 [K07298; EC 2.7.11.1]
PRKG1 (138724120): cGMP-dependent protein kinase 1 [K07376; EC 2.7.11.12]
RAPGEF3 (138732748): Rap guanine nucleotide exchange factor 3 [K08014]
ADCY1 (138722023): adenylate cyclase 1 [K08041; EC 4.6.1.1]
ADCY2 (138718828): adenylate cyclase 2 [K08042; EC 4.6.1.1]
ADCY3 (138717224): adenylate cyclase 3 [K08043; EC 4.6.1.1]
ADCY5 (138722809): adenylate cyclase 5 [K08045; EC 4.6.1.1]
ADCY6 (138732842): adenylate cyclase 6 [K08046; EC 4.6.1.1]
ADCY7 (138726749): adenylate cyclase 7 [K08047; EC 4.6.1.1]
ADCY8 (138719401): adenylate cyclase 8 [K08048; EC 4.6.1.1]
ADCY9 (138727546): adenylate cyclase 9 [K08049; EC 4.6.1.1]
SLC16A10 (138717343): MFS transporter, MCT family, solute carrier family 16 (monocarboxylic acid transporters), member 10 [K08187]
THRB (138722207): thyroid hormone receptor beta [K08362]
CGA (138717415): glycoprotein hormones alpha chain [K08522]
ESR1 (138717998): estrogen receptor alpha [K08550]
APPL1 (138725248): DCC-interacting protein 13 alpha [K08733]
SLCO1C1 (138723230): solute carrier organic anion transporter family, member 1C [K08747]
138723251: solute carrier organic anion transporter family, member 1C [K08747]
138731190: signal transducer and activator of transcription 5B [K11224]
GUCY2C (138719403): heat-stable enterotoxin receptor [K12320; EC 4.6.1.2]
NPR1 (138732076): atrial natriuretic peptide receptor 1 [K12323; EC 4.6.1.2]
NPPC (138724695): natriuretic peptide C [K12336]
NOS1 (138727940): nitric-oxide synthase, brain [K13240; EC 1.14.13.39]
BMPR1B (138719973): bone morphogenetic protein receptor type-1B [K13578; EC 2.7.11.30]
IGF2 (138721087): insulin-like growth factor 2 [K13769]
SLC40A1 (138722561): solute carrier family 40 (iron-regulated transporter), member 1 [K14685]
HEPH (138726186): hephaestin [K14735; EC 1.16.3.1]
HEPHL1 (138735416): hephaestin [K14735; EC 1.16.3.1]
PDYN (138728442): proenkephalin B (prodynorphin) [K15840]
IRS1 (138724962): insulin receptor substrate 1 [K16172]
SMAD5 (138727337): mothers against decapentaplegic homolog 5 [K16790]
